A KEGG organism pathway
Organism: Chlamydia suis (Prokaryotes > Bacteria > Chlamydiota > Chlamydia)
Genes are placed on KEGG's reference pathway by orthology. The organism may not use every step.

Reaction sequence 1 (genes listed for only part of it)
(1) D-Glucose 1-phosphate => UDP-glucose. Reaction R00289. No gene is listed for this step.
(2) UDP-glucose => Amylose. Reaction R00292. No gene is listed for this step.
(3) From the substrate of step 1: D-Glucose 1-phosphate => ADP-glucose. ATP + D-Glucose 1-phosphate <=> Diphosphate + ADP-glucose (R00948, EC 2.7.7.27). Catalysed by glucose-1-phosphate adenylyltransferase: glgC (Chls_834).
(4) ADP-glucose => Amylose. ADP-glucose + Amylose <=> ADP + Amylose (R02421, EC 2.4.1.21). Catalysed by starch synthase: glgA (Chls_201).
(5) Amylose <=> Starch (R02110, EC 2.4.1.18). Catalysed by 1,4-alpha-glucan branching enzyme: glgB (Chls_280).

Further reactions
  Starch => Maltodextrin. Starch + n H2O <=> (n+1) Maltodextrin (R11261, EC 3.2.1.68). Catalysed by isoamylase: glycosyl_hydrolase (Chls_337).
  Starch => D-Glucose 1-phosphate. Starch + Orthophosphate <=> Amylose + D-Glucose 1-phosphate (R02111, EC 2.4.1.1). Catalysed by glycogen phosphorylase: glgP (Chls_563); 4-alpha-glucanotransferase: malQ (Chls_384).
  D-Glucose 6-phosphate <=> D-Fructose 6-phosphate (R00771, EC 5.3.1.9). Catalysed by glucose-6-phosphate isomerase: pgi (Chls_706).
  Maltose => D-Glucose + Amylose. Amylose + n D-Glucose <=> n Maltose (R05196, EC 2.4.1.25). Catalysed by 4-alpha-glucanotransferase: malQ.

This pathway is Starch and sucrose metabolism - Chlamydia suis.
KEGG pathway csui00500
Class: Metabolism > Carbohydrate metabolism

Modules complete in this genome
  Glycogen biosynthesis, glucose-1P => glycogen/starch (M00854)
